Homologous recombination - Engelhardtia mirabilis
KEGG pathway pbap03440
Organism: Engelhardtia mirabilis (Prokaryotes > Bacteria > Planctomycetota > Engelhardtia)
The steps and any description are KEGG's general ones. This genome's genes are matched to them by orthology.
Only part of this genome's gene assignments is listed here.
Class: Genetic Information Processing > Replication and repair

## Genes
* pnp (Pla133_41200): polyribonucleotide nucleotidyltransferase [K00962; EC 2.7.7.8]
* ruvC (Pla133_13660): crossover junction endodeoxyribonuclease RuvC [K01159; EC 3.1.21.10]
* dnaC_6 (Pla133_40040): replicative DNA helicase [K02314; EC 5.6.2.3]
* dnaG (Pla133_20930): DNA primase [K02316; EC 2.7.7.101]
* polA_1 (Pla133_18220): DNA polymerase I [K02335; EC 2.7.7.7]
* dnaE (Pla133_39190): DNA polymerase III subunit alpha [K02337; EC 2.7.7.7]
* dnaN (Pla133_00020): DNA polymerase III subunit beta [K02338; EC 2.7.7.7]
* dnaX_1 (Pla133_24880): DNA polymerase III subunit delta' [K02341; EC 2.7.7.7]
* dnaX_2 (Pla133_39130): DNA polymerase III subunit gamma/tau [K02343; EC 2.7.7.7]
* ssb (Pla133_30410): single-strand DNA-binding protein [K03111]
* ruvB (Pla133_21240): holliday junction DNA helicase RuvB [K03551; EC 5.6.2.4]
* recA (Pla133_26110): recombination protein RecA [K03553]
* recD2 (Pla133_50060): exodeoxyribonuclease V alpha subunit [K03581; EC 3.1.11.5]
* recO (Pla133_36130): DNA repair protein RecO (recombination protein O) [K03584]
* recN (Pla133_07500): DNA repair protein RecN (Recombination protein N) [K03631]
* recQ_1 (Pla133_28970): ATP-dependent DNA helicase RecQ [K03654; EC 5.6.2.4]
* recQ_2 (Pla133_30170): ATP-dependent DNA helicase RecQ [K03654; EC 5.6.2.4]
* recG (Pla133_35460): ATP-dependent DNA helicase RecG [K03655; EC 5.6.2.4]
* Pla133_08800: ATP-dependent DNA helicase UvrD/PcrA/SRS2 [K03657; EC 5.6.2.4]
* pcrA_2 (Pla133_19710): ATP-dependent DNA helicase UvrD/PcrA/SRS2 [K03657; EC 5.6.2.4]
* priA (Pla133_48000): primosomal protein N' (replication factor Y) (superfamily II helicase) [K04066; EC 5.6.2.4]
* recJ (Pla133_18380): single-stranded-DNA-specific exonuclease [K07462; EC 3.1.-.-]
